# Amino acid metabolism > biosynthesis > pyruvate family > pyruvate-derived amino acids > leucine > isopropylmalate isomerase heterodimer

Organism: Calamus simplicifolius
Source: MapMan bin assignment (PLAZA 5.0)

Amino acid metabolism > biosynthesis > pyruvate family > pyruvate-derived amino acids > leucine > isopropylmalate isomerase heterodimer > large subunit (1):
CALSI_Maker00022713

Amino acid metabolism > biosynthesis > pyruvate family > pyruvate-derived amino acids > leucine > isopropylmalate isomerase heterodimer > small subunit (2):
CALSI_Maker00010262, CALSI_Maker00049069

Identifier: 4.1.3.2.5.2
Parent bin: Amino acid metabolism > biosynthesis > pyruvate family > pyruvate-derived amino acids > leucine
Child terms with annotated genes: Amino acid metabolism > biosynthesis > pyruvate family > pyruvate-derived amino acids > leucine > isopropylmalate isomerase heterodimer > large subunit (1); Amino acid metabolism > biosynthesis > pyruvate family > pyruvate-derived amino acids > leucine > isopropylmalate isomerase heterodimer > small subunit (2)
